Propanoate degradation in Halopolyspora algeriensis

Class: Organic acid metabolism. Proteins placed by automatic annotation (unreviewed entries).

Member: aconitate hydratase (EC 4.2.1.3). Genes: DFQ14_102292 (A0A368VXA5)
  citrate = D-threo-isocitrate [RHEA:10336]
Member: 3-isopropylmalate dehydratase (EC 4.2.1.33). Genes: leuC (DFQ14_11845, A0A368VFU6)
  (2R,3S)-3-isopropylmalate = (2S)-2-isopropylmalate [RHEA:32287]
